Organism: Palleronia marisminoris. Proteins placed by automatic annotation (unreviewed entries).

Member: L-erythrulose-1-phosphate isomerase (EC 5.3.1.33). Genes: tpiA (PAM7066_00401, A0A1Y5RGD6)
  L-erythrulose 1-phosphate = D-erythrulose 4-phosphate [RHEA:49588]

Pathway: erythritol degradation (carbohydrate metabolism) in Palleronia marisminoris.
